Pathway: Two-component system - Paraburkholderia tropica
KEGG pathway ptro02020
Organism: Paraburkholderia tropica (Prokaryotes > Bacteria > Betaproteobacteria > Paraburkholderia)
Genes are placed on KEGG's reference pathway by orthology. The organism may not use every step.
Class: Environmental Information Processing > Signal transduction

Two-component signal transduction systems enable bacteria to sense, respond, and adapt to changes in their environment or in their intracellular state. Each two-component system consists of a sensor protein-histidine kinase (HK) and a response regulator (RR). In the prototypical two-component pathway, the sensor HK phosphorylates its own conserved His residue in response to a signal(s) in the environment. Subsequently, the phosphoryl group of HK is transferred onto a specific Asp residue on the RR. The activated RR can then effect changes in cellular physiology, often by regulating gene expression. Two-component pathways thus often enable cells to sense and respond to stimuli by inducing changes in transcription.

Interactions and regulation (reference wiring, genes placed by orthology)
Orthophosphate is linked to phoR (relation type not given).
phoR activates phoB by phosphorylation.
G5S35_20750 [narL] induces expression of G5S35_19925 [narG], narH, narJ and narI.
Potassium cation is linked to G5S35_24205 [envZ] group (G5S35_24205 [envZ], G5S35_24385 [envZ], G5S35_26355 [envZ], G5S35_03770 [envZ], G5S35_38575 [envZ], G5S35_07475 [envZ], G5S35_15615 [envZ]) (relation type not given).
G5S35_24205 [envZ] group activates ompR group (ompR, G5S35_24390 [ompR], G5S35_26335 [ompR], G5S35_26350 [ompR], G5S35_31730 [ompR], G5S35_32775 [ompR], G5S35_03765 [ompR], G5S35_38565 [ompR], G5S35_38570 [ompR], G5S35_15620 [ompR]) by phosphorylation.
D-Glucose is linked to G5S35_15670 [rcsC] (relation type not given).
Copper is linked to G5S35_19025 [cusS] (relation type not given).
G5S35_19025 [cusS] activates G5S35_19030 [cusR]/G5S35_24770 [cusR] by phosphorylation.
G5S35_32780 [baeS]/G5S35_16885 [baeS] activates G5S35_32785 [baeR]/G5S35_16880 [baeR] by phosphorylation.
G5S35_32785 [baeR]/G5S35_16880 [baeR] represses expression of G5S35_31750 [mdtA]/G5S35_36675 [mdtA]/G5S35_08940 [mdtA], G5S35_31745 [mdtB]/G5S35_36680 [mdtB]/G5S35_08945 [mdtB], G5S35_31740 [mdtC]/G5S35_36685 [mdtC]/G5S35_08950 [mdtC] and G5S35_16900 [smeA].
Potassium cation activates G5S35_04630 [kdpD].
G5S35_04630 [kdpD] activates kdpE by phosphorylation.
kdpE induces expression of kdpA, kdpB and kdpC.
G5S35_33340 [tctE] activates G5S35_33335 [tctD] by phosphorylation.
G5S35_33335 [tctD] induces expression of G5S35_28050 [tctA].
G5S35_06480 [glnD] activates glnK.
glnK activates G5S35_05700 [glnL].
G5S35_05700 [glnL] activates ntrC by phosphorylation.
ntrC induces expression of glnA/G5S35_20565 [glnA]/G5S35_36285 [glnA].
Nitrogen is linked to G5S35_05700 [glnL] and G5S35_00155 [ntrY] (relation type not given).
G5S35_00155 [ntrY] activates G5S35_00160 [ntrX] by phosphorylation.
Succinate/(S)-Malate/L-Aspartate is linked to G5S35_01025 [dctB] (relation type not given).
G5S35_01025 [dctB] activates G5S35_01030 [dctD] by phosphorylation.
G5S35_01030 [dctD] induces expression of dctA/G5S35_01020 [dctA].
G5S35_01535 [rpoN]/G5S35_15495 [rpoN] induces expression of G5S35_11920 [pilA].
The complex of cheA/G5S35_21305 [cheA] + G5S35_21255 [aer] group (G5S35_21255 [aer], G5S35_21445 [tsr], G5S35_21660 [tsr], G5S35_30295 [tsr], G5S35_32900 [tsr], G5S35_33125 [tsr], G5S35_33865 [tsr], G5S35_34580 [tsr], G5S35_07030 [tsr], G5S35_14110 [tsr], G5S35_16590 [tsr], G5S35_18235 [tsr], G5S35_19405 [mcp], G5S35_19845 [mcp], G5S35_21805 [mcp], G5S35_25285 [mcp], G5S35_29560 [mcp], G5S35_32680 [mcp], G5S35_34115 [mcp], G5S35_02620 [mcp], G5S35_34795 [mcp], G5S35_35065 [mcp], G5S35_05185 [mcp], G5S35_38205 [mcp], G5S35_06820 [mcp], G5S35_26525 [mcp]) + G5S35_19830 [cheW]/G5S35_14115 [cheW] activates cheY group (cheY, G5S35_21325 [cheY], G5S35_23175 [cheY], G5S35_14125 [cheY]), G5S35_26410 [cheB]/G5S35_14095 [cheB] and G5S35_32260 [cheV] by phosphorylation.
G5S35_26410 [cheB]/G5S35_14095 [cheB] inhibits G5S35_21255 [aer] group by demethylation.
G5S35_19840 [cheR]/G5S35_26405 [cheR]/G5S35_14105 [cheR] activates G5S35_21255 [aer] group by methylation.
The complex of G5S35_36555 [wspA] + G5S35_36550 [wspB]/G5S35_36540 [wspD] + G5S35_36535 [wspE] activates G5S35_36525 [wspR] and G5S35_36530 [wspF] by phosphorylation.
G5S35_36530 [wspF] inhibits G5S35_36555 [wspA] by demethylation.
G5S35_36525 [wspR] is linked to 3',5'-Cyclic diGMP (relation type not given).
CAI-1 is linked to G5S35_26385 [cqsS] (relation type not given).
Oxygen is linked to G5S35_29870 [fixL]/G5S35_16415 [fixL] (relation type not given).
G5S35_00295 [regB] activates G5S35_00300 [regA] by phosphorylation.
G5S35_00300 [regA] induces expression of G5S35_00595 [CYC]/G5S35_03435 [CYC]/G5S35_16685 [CYC], petA, G5S35_12960 [CYTB], G5S35_12955 [CYC1], G5S35_18870 [cydA]/G5S35_24565 [cydA]/G5S35_01395 [cydA], cydB and cydX.
3-Hydroxy-palmitic acid methyl ester is linked to G5S35_32585 [phcS] (relation type not given).
G5S35_32585 [phcS] activates G5S35_26380 [phcR]/G5S35_32590 [phcR] by phosphorylation.
flgM inhibits G5S35_14040 [fliA].

Genes
phoR (G5S35_09700): phosphate regulon sensor histidine kinase PhoR [K07636; EC 2.7.13.3]
phoB (G5S35_09705): phosphate regulon transcriptional regulatory protein PhoB [K07657]
pstS (G5S35_35370): phosphate ABC transporter substrate-binding protein PstS [K02040]
pstS (G5S35_09730): phosphate ABC transporter substrate-binding protein PstS [K02040]
G5S35_24205: histidine kinase [K07638; EC 2.7.13.3]
G5S35_24385: HAMP domain-containing protein [K07638; EC 2.7.13.3]
G5S35_26355: HAMP domain-containing protein [K07638; EC 2.7.13.3]
G5S35_03770: HAMP domain-containing protein [K07638; EC 2.7.13.3]
G5S35_38575: HAMP domain-containing protein [K07638; EC 2.7.13.3]
G5S35_07475: HAMP domain-containing protein [K07638; EC 2.7.13.3]
G5S35_15615: HAMP domain-containing protein [K07638; EC 2.7.13.3]
G5S35_24390: response regulator [K07659]
G5S35_26335: response regulator [K07659]
G5S35_26350: response regulator [K07659]
G5S35_31730: response regulator [K07659]
G5S35_32775: response regulator transcription factor [K07659]
G5S35_03765: response regulator [K07659]
G5S35_38565: response regulator [K07659]
G5S35_38570: response regulator [K07659]
ompR (G5S35_07470): two-component system response regulator OmpR [K07659]
G5S35_15620: response regulator [K07659]
G5S35_31690: Do family serine endopeptidase [K04771; EC 3.4.21.107]
G5S35_09955: DegQ family serine endoprotease [K04771; EC 3.4.21.107]
G5S35_11795: DegQ family serine endoprotease [K04771; EC 3.4.21.107]
G5S35_17070: PDZ domain-containing protein [K04771; EC 3.4.21.107]
G5S35_32780: HAMP domain-containing protein [K07642; EC 2.7.13.3]
G5S35_16885: HAMP domain-containing protein [K07642; EC 2.7.13.3]
G5S35_32785: response regulator [K07664]
G5S35_16880: response regulator [K07664]
G5S35_31750: MdtA/MuxA family multidrug efflux RND transporter periplasmic adaptor subunit [K07799]
G5S35_36675: efflux RND transporter periplasmic adaptor subunit [K07799]
G5S35_08940: MdtA/MuxA family multidrug efflux RND transporter periplasmic adaptor subunit [K07799]
G5S35_31745: multidrug efflux RND transporter permease subunit [K07788]
G5S35_36680: MMPL family transporter [K07788]
G5S35_08945: MdtB/MuxB family multidrug efflux RND transporter permease subunit [K07788]
G5S35_31740: MMPL family transporter [K07789]
G5S35_36685: MMPL family transporter [K07789]
G5S35_08950: nodulation protein [K07789]
G5S35_16900: efflux RND transporter periplasmic adaptor subunit [K18321]
G5S35_19025: heavy metal sensor histidine kinase [K07644; EC 2.7.13.3]
G5S35_19030: heavy metal response regulator transcription factor [K07665]
G5S35_24770: heavy metal response regulator transcription factor [K07665]
flhD (G5S35_19955): flagellar transcriptional regulator FlhD [K02403]
flhD (G5S35_25430): flagellar transcriptional regulator FlhD [K02403]
flhD (G5S35_14145): flagellar transcriptional regulator FlhD [K02403]
flhC (G5S35_19960): flagellar transcriptional regulator FlhC [K02402]
flhC (G5S35_26365): flagellar transcriptional regulator FlhC [K02402]
flhC (G5S35_25425): flagellar transcriptional regulator FlhC [K02402]
flhC (G5S35_14140): flagellar transcriptional regulator FlhC [K02402]
G5S35_14215: flagellin [K02406]
G5S35_14040: RNA polymerase sigma factor FliA [K02405]
motA (G5S35_34450): flagellar motor stator protein MotA [K02556]
motA (G5S35_14135): flagellar motor stator protein MotA [K02556]
G5S35_04630: sensor histidine kinase KdpD [K07646; EC 2.7.13.3]
kdpE (G5S35_04635): two-component system response regulator KdpE [K07667]
kdpA (G5S35_04615): potassium-transporting ATPase subunit KdpA [K01546]
kdpB (G5S35_04620): potassium-transporting ATPase subunit KdpB [K01547; EC 7.2.2.6]
kdpC (G5S35_04625): potassium-transporting ATPase subunit KdpC [K01548]
G5S35_33340: sensor histidine kinase [K07649; EC 2.7.13.3]
G5S35_33335: response regulator transcription factor [K07774]
G5S35_28050: tripartite tricarboxylate transporter permease [K07793]
G5S35_01330: heme a synthase [K02259; EC 1.17.99.9]
dnaA (G5S35_00005): chromosomal replication initiator protein DnaA [K02313]
G5S35_35575: D-alanine--poly(phosphoribitol) ligase subunit 2 [K14188; EC 6.1.1.13]
mprF (G5S35_20325): bifunctional lysylphosphatidylglycerol flippase/synthetase MprF [K14205; EC 2.3.2.3]
G5S35_21945: CoA ester lyase [K01644; EC 4.1.3.34]
G5S35_27395: CoA ester lyase [K01644; EC 4.1.3.34]
G5S35_20750: response regulator transcription factor [K07684]
G5S35_19925: nitrate reductase / nitrite oxidoreductase, alpha subunit [K00370; EC 1.7.5.1, 1.7.99.-]
narH (G5S35_19930): nitrate reductase subunit beta [K00371; EC 1.7.5.1, 1.7.99.-]
narI (G5S35_19940): respiratory nitrate reductase subunit gamma [K00374; EC 1.7.5.1, 1.7.99.-]
narJ (G5S35_19935): nitrate reductase molybdenum cofactor assembly chaperone [K00373]
G5S35_15670: response regulator [K07677; EC 2.7.13.3]
G5S35_01640: response regulator transcription factor [K07687]
G5S35_01645: response regulator transcription factor [K07687]
G5S35_01650: response regulator transcription factor [K07687]
G5S35_13620: response regulator transcription factor [K07687]
G5S35_15675: response regulator transcription factor [K07687]
G5S35_21925: response regulator transcription factor [K07690]
G5S35_18055: beta-lactamase [K01467; EC 3.5.2.6]
G5S35_28825: fatty acid desaturase [K10255; EC 1.14.19.23, 1.14.19.45]
G5S35_34605: fimbrial major subunit CsuA/B family protein [K27078]
G5S35_34590: spore coat U domain-containing protein [K27078]
G5S35_34595: molecular chaperone [K07346]
G5S35_34600: fimbrial biogenesis outer membrane usher protein [K07347]
G5S35_03585: fimbrial biogenesis outer membrane usher protein [K07347]
G5S35_23925: Flp family type IVb pilin [K02651]
G5S35_23930: Flp family type IVb pilin [K02651]
G5S35_23935: Flp family type IVb pilin [K02651]
G5S35_08710: Flp family type IVb pilin [K02651]
cpaB (G5S35_23915): Flp pilus assembly protein CpaB [K02279]
cpaB (G5S35_08695): Flp pilus assembly protein CpaB [K02279]
G5S35_23910: type II and III secretion system protein family protein [K02280]
G5S35_08690: type II and III secretion system protein family protein [K02280]
G5S35_23900: AAA family ATPase [K02282]
G5S35_08685: fimbrial protein [K02282]
G5S35_23895: CpaF family protein [K02283; EC 7.4.2.8]
G5S35_08680: CpaF family protein [K02283; EC 7.4.2.8]
G5S35_23890: type II secretion system F family protein [K12510]
G5S35_08675: type II secretion protein F [K12510]
G5S35_23885: type II secretion system F family protein [K12511]
G5S35_08670: type II secretion system F family protein [K12511]
G5S35_08665: pilus assembly protein [K27079]
G5S35_08655: hypothetical protein [K27080]
G5S35_06480: [protein-PII] uridylyltransferase [K00990; EC 2.7.7.59]
glnK (G5S35_03725): P-II family nitrogen regulator [K04751]
G5S35_05700: PAS domain-containing sensor histidine kinase [K07708; EC 2.7.13.3]
ntrC (G5S35_05705): nitrogen regulation protein NR(I) [K07712]
G5S35_20565: glutamine synthetase [K01915; EC 6.3.1.2]
G5S35_36285: glutamine synthetase [K01915; EC 6.3.1.2]
glnA (G5S35_05695): type I glutamate--ammonia ligase [K01915; EC 6.3.1.2]
G5S35_00155: PAS domain-containing sensor histidine kinase [K13598; EC 2.7.13.3]
G5S35_00160: response regulator [K13599]
G5S35_09905: sigma-54-dependent Fis family transcriptional regulator [K07713]
G5S35_22860: short-chain fatty acid transporter [K02106]
G5S35_15575: TIGR00366 family protein [K02106]
G5S35_17175: short-chain fatty acid transporter [K02106]
G5S35_21375: acetyl-CoA C-acetyltransferase [K00626; EC 2.3.1.9]
G5S35_26915: acetyl-CoA C-acetyltransferase [K00626; EC 2.3.1.9]
G5S35_36370: acetyl-CoA C-acetyltransferase [K00626; EC 2.3.1.9]
G5S35_07310: acetyl-CoA C-acetyltransferase [K00626; EC 2.3.1.9]
G5S35_07620: acetyl-CoA C-acetyltransferase [K00626; EC 2.3.1.9]
G5S35_09270: acetyl-CoA C-acetyltransferase [K00626; EC 2.3.1.9]
G5S35_10870: acetyl-CoA C-acetyltransferase [K00626; EC 2.3.1.9]
G5S35_01025: sensor histidine kinase [K10125; EC 2.7.13.3]
G5S35_01030: sigma-54-dependent Fis family transcriptional regulator [K10126]
G5S35_01020: dicarboxylate/amino acid:cation symporter [K11103]
dctA (G5S35_35525): C4-dicarboxylate transporter DctA [K11103]
G5S35_01535: RNA polymerase factor sigma-54 [K03092]
G5S35_15495: RNA polymerase factor sigma-54 [K03092]
G5S35_11920: pilin [K02650]
G5S35_21790: hydrogenase small subunit [K06282; EC 1.12.99.6]
G5S35_21785: nickel-dependent hydrogenase large subunit [K06281; EC 1.12.99.6]
cybH (G5S35_21780): Ni/Fe-hydrogenase, b-type cytochrome subunit [K03620]
G5S35_19840: protein-glutamate O-methyltransferase CheR [K00575; EC 2.1.1.80]
G5S35_26405: protein-glutamate O-methyltransferase CheR [K00575; EC 2.1.1.80]
G5S35_14105: chemotaxis protein CheR [K00575; EC 2.1.1.80]
G5S35_19405: hypothetical protein [K03406]
G5S35_19845: PAS domain S-box protein [K03406]
G5S35_21805: methyl-accepting chemotaxis protein [K03406]
G5S35_25285: methyl-accepting chemotaxis protein [K03406]
G5S35_29560: HAMP domain-containing protein [K03406]
G5S35_32680: chemotaxis protein [K03406]
G5S35_34115: hypothetical protein [K03406]
G5S35_02620: HAMP domain-containing protein [K03406]
G5S35_34795: HAMP domain-containing protein [K03406]
G5S35_35065: chemotaxis protein [K03406]
G5S35_05185: methyl-accepting chemotaxis protein [K03406]
G5S35_38205: methyl-accepting chemotaxis protein [K03406]
G5S35_06820: methyl-accepting chemotaxis protein [K03406]
G5S35_26525: methyl-accepting chemotaxis protein [K03406]
G5S35_21445: HAMP domain-containing protein [K05874]
G5S35_21660: HAMP domain-containing protein [K05874]
G5S35_30295: HAMP domain-containing protein [K05874]
G5S35_32900: HAMP domain-containing protein [K05874]
G5S35_33125: HAMP domain-containing protein [K05874]
G5S35_33865: HAMP domain-containing protein [K05874]
G5S35_34580: HAMP domain-containing protein [K05874]
G5S35_07030: HAMP domain-containing protein [K05874]
G5S35_14110: HAMP domain-containing protein [K05874]
G5S35_16590: HAMP domain-containing protein [K05874]
G5S35_18235: HAMP domain-containing protein [K05874]
G5S35_21255: PAS domain-containing protein [K03776]
G5S35_19830: hypothetical protein [K03408]
G5S35_14115: chemotaxis protein CheW [K03408]
G5S35_21305: HAMP domain-containing protein [K03407; EC 2.7.13.3]
cheA (G5S35_14120): chemotaxis protein CheA [K03407; EC 2.7.13.3]
G5S35_21325: response regulator [K03413]
G5S35_23175: response regulator [K03413]
cheY (G5S35_14090): chemotaxis protein CheY [K03413]
G5S35_14125: response regulator [K03413]
G5S35_26410: chemotaxis protein CheB [K03412; EC 3.1.1.61, 3.5.1.44]
G5S35_14095: chemotaxis response regulator protein-glutamate methylesterase [K03412; EC 3.1.1.61, 3.5.1.44]
G5S35_32260: chemotaxis protein CheV [K03415]
G5S35_36895: response regulator [K02658]
G5S35_36555: methyl-accepting chemotaxis protein [K13487]
G5S35_36550: chemotaxis protein CheW [K13488]
G5S35_36540: purine-binding chemotaxis protein CheW [K13489]
G5S35_36535: hybrid sensor histidine kinase/response regulator [K13490]
G5S35_36530: chemotaxis response regulator protein-glutamate methylesterase [K13491; EC 3.1.1.61]
G5S35_36525: diguanylate cyclase [K11444; EC 2.7.7.65]
G5S35_34490: GAF domain-containing protein [K11354; EC 2.7.13.3]
G5S35_16985: GAF domain-containing protein [K11354; EC 2.7.13.3]
G5S35_26385: response regulator [K10916; EC 2.7.13.3, 3.1.3.-]
G5S35_29870: PAS domain-containing protein [K14986; EC 2.7.13.3]
G5S35_16415: histidine kinase [K14986; EC 2.7.13.3]
G5S35_01975: amino acid ABC transporter ATP-binding protein [K10004; EC 7.4.2.1]
gltK (G5S35_01970): glutamate/aspartate ABC transporter permease GltK [K10002]
G5S35_01965: amino acid ABC transporter permease [K10003]
G5S35_01960: glutamate/aspartate ABC transporter substrate-binding protein [K10001]
G5S35_20670: Crp/Fnr family transcriptional regulator [K10914]
G5S35_20985: Crp/Fnr family transcriptional regulator [K10914]
G5S35_15190: glutaminase [K01425; EC 3.5.1.2]
G5S35_00295: HAMP domain-containing histidine kinase [K15011; EC 2.7.13.3]
G5S35_00300: response regulator transcription factor [K15012]
petA (G5S35_12965): ubiquinol-cytochrome c reductase iron-sulfur subunit [K00411; EC 7.1.1.8]
G5S35_12960: ubiquinol-cytochrome c reductase cytochrome b subunit [K00412]
G5S35_12955: ubiquinol-cytochrome c reductase cytochrome c1 subunit [K00413]
G5S35_00595: cytochrome c [K08738]
G5S35_03435: cytochrome c [K08738]
G5S35_16685: cytochrome c [K08738]
G5S35_18870: cytochrome bd ubiquinol oxidase subunit I [K00425; EC 7.1.1.7]
G5S35_24565: cytochrome bd ubiquinol oxidase subunit I [K00425; EC 7.1.1.7]
G5S35_01395: cytochrome bd ubiquinol oxidase subunit I [K00425; EC 7.1.1.7]
cydB (G5S35_18875): cytochrome d ubiquinol oxidase subunit II [K00426; EC 7.1.1.7]
cydB (G5S35_24570): cytochrome d ubiquinol oxidase subunit II [K00426; EC 7.1.1.7]
cydB (G5S35_01390): cytochrome d ubiquinol oxidase subunit II [K00426; EC 7.1.1.7]
cydX (G5S35_01385): cytochrome bd-I oxidase subunit CydX [K00424; EC 7.1.1.7]
G5S35_06715: TolC family outer membrane protein [K12340]
G5S35_32580: class I SAM-dependent methyltransferase [K19620]
G5S35_32585: two-component sensor histidine kinase [K19621; EC 2.7.13.3]
G5S35_26380: hybrid sensor histidine kinase/response regulator [K19622]
G5S35_32590: response regulator [K19622]
G5S35_23420: exopolysaccharide biosynthesis protein [K01991]
G5S35_32385: exopolysaccharide biosynthesis protein [K01991]
G5S35_02355: sugar transporter [K01991]
G5S35_02865: sugar transporter [K01991]
G5S35_12125: sugar ABC transporter substrate-binding protein [K01991]
G5S35_23415: low molecular weight phosphotyrosine protein phosphatase [K25307; EC 3.1.3.48]
G5S35_12130: low molecular weight phosphotyrosine protein phosphatase [K25307; EC 3.1.3.48]
G5S35_05845: low molecular weight phosphotyrosine protein phosphatase [K25307; EC 3.1.3.48]
G5S35_32380: hypothetical protein [K25307; EC 3.1.3.48]
G5S35_23425: polysaccharide biosynthesis tyrosine autokinase [K16692; EC 2.7.10.3]
G5S35_32375: polysaccharide biosynthesis tyrosine autokinase [K16692; EC 2.7.10.3]
G5S35_02325: polysaccharide biosynthesis tyrosine autokinase [K16692; EC 2.7.10.3]
G5S35_02870: AAA family ATPase [K16692; EC 2.7.10.3]
wecB (G5S35_09225): UDP-N-acetylglucosamine 2-epimerase (non-hydrolyzing) [K01791; EC 5.1.3.14]
G5S35_25050: sigma-70 family RNA polymerase sigma factor [K23514]
G5S35_33365: sigma-70 family RNA polymerase sigma factor [K23514]
G5S35_25045: DUF4880 domain-containing protein [K07165]
G5S35_33370: DUF4880 domain-containing protein [K07165]
G5S35_35965: DUF4880 domain-containing protein [K07165]
G5S35_16905: DUF4880 domain-containing protein [K07165]
G5S35_18770: response regulator [K20974; EC 2.7.13.3]
flgM (G5S35_14030): flagellar biosynthesis anti-sigma factor FlgM [K02398]

Compounds on the reference map, across all species
Oxygen; Orthophosphate; L-Glutamate; D-Glucose; Manganese; Oxaloacetate; Zinc cation; Succinate; L-Aspartate; L-Glutamine; Copper; Nitrite; D-Glucose 6-phosphate; Fumarate; (S)-Malate; Citrate; Acetoacetate; CO; Potassium cation; Nitrate; Hydrogen; Nickel; Magnesium cation; Ubiquinone; Nitric oxide; L-Noradrenaline; Nitrogen; L-Adrenaline; Menaquinone; L-Fucose; Trimethylamine N-oxide; Bacitracin; Tetrathionate; (3R)-3-Hydroxydodecanoyl-[acyl-carrier protein]; 2-Demethylmenaquinone; Fe-enterobactin; Vancomycin; Lead; Polymyxin B; N-(3-(S)-Hydroxybutyryl)homoserine lactone; 3-Hydroxy-palmitic acid methyl ester; Ramoplanin A2; Colistin sulfate; Fe3+; AI-2; 3',5'-Cyclic diGMP; CAI-1; 12-Methyltetradecanoic acid; cis-11-Methyl-2-dodecenoic acid; AIP-1; CSP; AIP-2; AIP-3; AIP-4; AgrD1 peptide

Related pathways
Oxidative phosphorylation; Peptidoglycan biosynthesis; Nitrogen metabolism; Bacterial chemotaxis; Flagellar assembly; Bacterial secretion system
